GMP biosynthesis in Pseudonocardia thermophila

Class: Purine metabolism. Proteins placed by automatic annotation (unreviewed entries).

Sub-pathway: GMP from XMP (L-Gln route)
Step 1 of 1: GMP synthase (glutamine-hydrolyzing) (EC 6.3.5.2). Genes: guaA (SAMN05443637_1276, A0A1M7AB22)
  XMP + L-glutamine + ATP + H2O = GMP + L-glutamate + AMP + diphosphate + 2 H(+) [RHEA:11680]
